L-cysteine biosynthesis in [Emmonsia] crescens

Class: Amino-acid biosynthesis. Proteins placed by automatic annotation (unreviewed entries).

Sub-pathway: L-cysteine from L-homocysteine and L-serine
Step 1 of 2: cystathionine beta-synthase (EC 4.2.1.22). Genes: GX50_08098 (A0A2B7Z8M5)
  L-homocysteine + L-serine = L,L-cystathionine + H2O [RHEA:10112]
